Pathway: ABC transporters - Peptostreptococcaceae bacterium oral taxon 929
KEGG pathway pbq02010
Organism: Peptostreptococcaceae bacterium oral taxon 929 (Prokaryotes > Bacteria > Clostridia > unclassified Peptostreptococcaceae)
Projected from a reference pathway through KEGG orthologs, so not all of it need apply to this organism.
Only part of this genome's gene assignments is listed here.
Class: Environmental Information Processing > Membrane transport

## Interactions and regulation (reference wiring, genes placed by orthology)
Key: -> activation, -| inhibition, => induced expression, =| repressed expression, --- binding, -+- dissociation, ..> indirect effect, -/- lost interaction, ... state change.
Orthophosphate is linked to the complex of pstB + pstA + pstC (relation type not given)
Orthophosphoric monoester is linked to the complex of phnC + C3V37_03195 [phnE] (relation type not given)
Fe3+ is linked to C3V37_06485 [afuC] (relation type not given)
D-Methionine is linked to the complex of C3V37_03235 [metN] + C3V37_03230 [metI] (relation type not given)
Zinc cation is linked to C3V37_04690 [znuC]/C3V37_05785 [znuC] (relation type not given)
Cobalt ion is linked to C3V37_03735 [cbiO] (relation type not given)
Nickel is linked to C3V37_03735 [cbiO] (relation type not given)
Biotin is linked to the complex of C3V37_00035 [ecfT] + C3V37_03035 [ecfA1] (relation type not given)

## Genes
C3V37_03735: ABC transporter ATP-binding protein [K02006]
C3V37_06485: ABC transporter ATP-binding protein [K02010; EC 7.2.2.7]
pstB (C3V37_05450): phosphate ABC transporter ATP-binding protein [K02036; EC 7.3.2.1]
pstC (C3V37_05460): phosphate transport system permease protein [K02037]
pstA (C3V37_05455): phosphate transport system permease protein [K02038]
phnC (C3V37_03200): phosphonate ABC transporter ATP-binding protein [K02041; EC 7.3.2.2]
C3V37_03195: phosphonate ABC transporter, permease protein PhnE [K02042]
C3V37_03235: methionine ABC transporter ATP-binding protein [K02071]
C3V37_03230: ABC transporter permease [K02072]
ftsE (C3V37_00735): cell division transport system ATP-binding protein [K09812]
C3V37_04690: ABC transporter [K09817; EC 7.2.2.20]
C3V37_05785: ABC transporter [K09817; EC 7.2.2.20]
C3V37_05605: ABC transporter ATP-binding protein [K14699; EC 7.-.-.-]
C3V37_00035: energy-coupling factor transporter transmembrane protein EcfT [K16785]
C3V37_03035: energy-coupling factor transporter ATPase [K16786; EC 7.-.-.-]
C3V37_07150: antibiotic ABC transporter ATP-binding protein [K18890]
